Fe-Mo cofactor biosynthesis in Thiospirochaeta perfilievii

Class: Cofactor biosynthesis. Proteins placed by automatic annotation (unreviewed entries).

Other members. Genes: EW093_07695 (A0A5C1QBX8), nifE (EW093_07705, A0A5C1QEF2)
